Organism: Prasinoderma coloniale
Source: MapMan bin assignment (PLAZA 5.0)

Genes assigned to this bin (1):
- PRCOL_00000430

MapMan bin: Protein biosynthesis > organelle machinery > plastidial ribosome > small ribosomal subunit proteome > component psRPS10
Identifier: 17.7.2.2.10
Parent bin: Protein biosynthesis > organelle machinery > plastidial ribosome > small ribosomal subunit proteome
